A KEGG organism pathway
Organism: Sinorhizobium fredii HH103 (Prokaryotes > Bacteria > Alphaproteobacteria > Sinorhizobium)
The steps and any description are KEGG's general ones. This genome's genes are matched to them by orthology.

Reactions:
Malonyl-CoA + Acyl-carrier protein => Malonyl-[acyl-carrier protein]. Malonyl-CoA + Acyl-carrier protein <=> CoA + Malonyl-[acyl-carrier protein] (R01626, EC 2.3.1.39). Catalysed by [acyl-carrier-protein] S-malonyltransferase: fabD (SFHH103_00820).
Apo-[acyl-carrier protein] => Acyl-carrier protein. CoA + Apo-[acyl-carrier protein] <=> Adenosine 3',5'-bisphosphate + Acyl-carrier protein (R01625, EC 2.7.8.7). Catalysed by holo-[acyl-carrier protein] synthase: acpS (SFHH103_00759).

Compounds on the reference map, across all species:
Acetyl-CoA; D-Glucose; Malonyl-CoA; Acyl-carrier protein; alpha,alpha-Trehalose; Malonyl-[acyl-carrier protein]; Long-chain acyl-CoA; Apo-[acyl-carrier protein]; Long-chain acyl-[acyl-carrier protein]; Very-long-chain acyl-CoA; Glucose monomycolate; Very-long-chain alpha-carboxyacyl-CoA; Long-chain 3-oxoacyl-[acyl-carrier protein]; Long-chain (3R)-3-hydroxyacyl-[acyl-carrier protein]; Long-chain trans-2-enoyl-[acyl-carrier protein]; Very-long-chain acyl-[acyl-carrier protein]; Very-long-chain 3-oxoacyl-[acyl-carrier protein]; Very-long-chain (3R)-3-hydroxyacyl-[acyl-carrier protein]; Very-long-chain trans-2-enoyl-[acyl-carrier protein]; Ultra-long-chain mono-unsaturated acyl-[acyl-carrier protein]; Ultra-long-chain mono-unsaturated 3-oxo-fatty acyl-[acyl-carrier protein]; Ultra-long-chain mono-unsaturated (3R)-3-hydroxyacyl-[acyl-carrier protein]; Ultra-long-chain mono-unsaturated trans-2-enoyl-[acyl-carrier protein]; Ultra-long-chain di-unsaturated acyl-[acyl-carrier protein]; Ultra-long-chain di-unsaturated 3-oxo-fatty acyl-[acyl-carrier protein]; Ultra-long-chain di-unsaturated (3R)-3-hydroxyacyl-[acyl-carrier protein]; Ultra-long-chain di-unsaturated trans-2-enoyl-[acyl-carrier protein]; Meromycolic acid; Meromycoloyl-[acp Pks13]; Trehalose mycolic-beta-ketoester; Trehalose monomycolate; Trehalose dimycolate; Mycolic acid; mAGP

The pathway described above: Mycolic acid biosynthesis - Sinorhizobium fredii HH103
KEGG pathway sfh00074
Class: Metabolism > Lipid metabolism

Mycolic acids are alpha-alkyl, beta-hydroxy long-chain fatty acids, which are essential components of the cell walls of mycobacteria and related bacteria such as Nocardia and Rhodococcus. The structures of mycolic acids are composed of a meromycolic chain and an alpha-branch. Functional groups and carbon chain lengths vary depending on the genus, species and strain levels of bacteria. Corynebacteria also synthesize mycolic acids, called corynomycolic acids, which are shorter and less modified than mycobacterial mycolic acids. In mycobacteria, the biosynthetic pathway starts with de novo synthesis and elongation of fatty acids by FAS I and FAS II, respectively. FAS II products undergo further elongation, desaturation and modification to produce meromycolic acids, while carboxylation of very-long-chain acyl-CoA further elongated by FAS I yields carboxyacyl-CoA (alpha-branch). Mycolic beta-ketoester formed by condensation of the activated meromycolic chain and the carboxylated acyl chain, upon reduction, leads to the mature mycolate, TMM (trehalose monomycolate). Mycolyltransferase (Ag85) then catalyzes the transfer of a mycolate from TMM to the cell wall arabinogalactan and to other TMMs to form mAGP and TDM (trehalose dimycolate), respectively.

Related pathways:
Fatty acid biosynthesis; Starch and sucrose metabolism
